EMBL GEMs Microbacterium oxydans: Cysteine Metabolism
Organism: Microbacterium oxydans
9 reactions and 12 genes.
The model file names no subsystems; reactions are grouped by the subsystem or pathway that their identifiers have in BiGG, VMH, KEGG or MetaCyc, so a group may be only a fragment of its pathway.

reaction | equation | compartment | EC | gene rule | PMID
AMPTASECG: Alanyl aminopeptidase (cys-gly) | Cys-Gly + H2O -> L-Cysteine + Glycine | cytosol | 3.4.13.18 | WP_091036209.1 or WP_091036693.1 | -
CYSDS: Cysteine Desulfhydrase | L-Cysteine + H2O -> Hydrogen sulfide + Ammonium + Pyruvate | cytosol | 4.4.1.8 | WP_091032453.1 | -
CYSS: Cysteine synthase | O-Acetyl-L-serine + Hydrogen sulfide -> Acetate + L-Cysteine + H+ | cytosol | 2.5.1.65 | WP_091032260.1 or WP_091033716.1 or WP_091037190.1 | -
SADT2: Sulfate adenyltransferase | ATP + GTP + H2O + Sulfate -> Adenosine 5'-phosphosulfate + GDP + Phosphate + Diphosphate | cytosol | 2.7.7.4 | WP_028502475.1 | -
ADSK: Adenylyl-sulfate kinase | Adenosine 5'-phosphosulfate + ATP -> ADP + H+ + 3'-Phosphoadenylyl sulfate | cytosol | 2.7.1.25 | WP_091035795.1 | -
PAPSR: Phosphoadenylyl-sulfate reductase (thioredoxin) | 3'-Phosphoadenylyl sulfate + Reduced thioredoxin -> 2 H+ + Adenosine 3',5'-bisphosphate + Sulfite + Oxidized thioredoxin | cytosol | 1.8.4.8 | trxA or WP_091030059.1 | -
BPNT: 3',5'-bisphosphate nucleotidase | H2O + Adenosine 3',5'-bisphosphate -> AMP + Phosphate | cytosol | 3.1.3.7 | - | -
SERAT: Serine O-acetyltransferase | Acetyl-CoA + L-Serine <-> O-Acetyl-L-serine + CoA | cytosol | 2.3.1.30 | WP_091033719.1 | -
SLCYSS: O-acetyl-L-serine sulfhydrylase | O-Acetyl-L-serine + Thiosulfate -> Acetate + S-Sulfo-L-cysteine | cytosol | 2.5.1.47 | WP_091035024.1 | -